Organism: Micromonas commoda
Source: MapMan bin assignment (PLAZA 5.0)

Genes assigned to this bin (2):
- MCO04G169
- MCO06G188

MapMan bin: Protein homeostasis > proteolysis > serine-type peptidase activities > mitochondrion Clp-type protease complex > chaperone component ClpX
Identifier: 19.4.2.8.2
Parent bin: Protein homeostasis > proteolysis > serine-type peptidase activities > mitochondrion Clp-type protease complex
